Organism: Solanum lycopersicum
Source: TomatoCyc table of 20230103 (computationally predicted pathway/genome database)

Reactions in order:
1. NAD(P)H + 2-oxoglutarate + ammonium + H+ <=> NAD(P)+ + H2O + L-glutamate (EC 1.4.1.3)
   enzyme: glutamate dehydrogenase, encoded by GDH1, Solyc03g094010.3, Solyc05g052100.3, Solyc06g033860.2, Solyc10g078550.4
2. L-glutamate + ATP => γ-L-glutamyl 5-phosphate + ADP (EC 2.7.2.11)
   enzyme: glutamate 5-kinase, encoded by Solyc06g019170.3, Solyc08g043170.5
3. γ-L-glutamyl 5-phosphate + NADPH + H+ => L-glutamate 5-semialdehyde + phosphate + NADP+ (EC 1.2.1.41)
   enzyme: glutamate-5-semialdehyde dehydrogenase, encoded by Solyc06g019170.3, Solyc08g043170.5
4. L-glutamate + L-glutamate 5-semialdehyde => L-ornithine + 2-oxoglutarate (EC 2.6.1.13)
   enzyme: ornithine aminotransferase, encoded by Solyc08g048460.2
   enzyme: Ornithine--oxo-glutarate aminotransferase, encoded by Solyc08g048450.4

Genes (8): gdh1, Solyc03g094010, Solyc05g052100, Solyc06g033860, Solyc06g019170, Solyc08g043170, Solyc08g048460, OAT

The pathway described above is: L-ornithine biosynthesis II

Identifier: ARGININE-SYN4-PWY
Pathway class: L-Ornithine Biosynthesis
Evidence in the reference record: computational

Summary (from the reference record of this pathway):
General Background L-ornithine is an amino acid, but it is not a component of proteins nor is it coded for by DNA. In mammals, it plays a role in the urea cycle for the disposal of ammonia where it is synthesized from L-arginine by arginase 1. It is also a precursor of L-arginine synthesis in the urea cycle and nitric oxide biosynthesis II (mammals). The initial steps of ornithine biosynthesis in lower organisms proceeds either via N acetylated intermediates or the use of a dedicated carrier protein to protect the intermediates. This is presumed to prevent the spontaneous cyclization of glutamate derivatives, which leads to proline biosynthesis [PMID 12633501]. Indeed in mammals, L-glutamate-5-semialdehyde can spontaneously cyclize to (S)-1-pyrroline-5-carboxylate, an intermediate in L-proline biosynthesis I. In lower organisms that lack the nitric oxide biosynthesis II (mammals) and urea cycle, ornithine participates in the de novo biosynthesis of L-arginine. About this Pathway This pathway describes the de novo biosynthesis of L-ornithine from 2-oxoglutarate which occurs in the mitochondria. L-glutamate is formed from 2-oxoglutarate within the mitochondrial matrix by the mitochondrial glutamate dehydrogenases [PMID 8207021]. L-glutamate is then converted to L-glutamate-5-semialdehyde by mitochondrial δ-1-pyrroline-5-carboxylate synthase [PMID 8761662]. The conversion of L-glutamate-5-semialdehyde to L-ornithine occurs within the mitochondrial lumen by ornithine aminotransferase [PMID 2507357]. At this point, L-ornithine can enter either nitric oxide biosynthesis II (mammals) or urea cycle to synthesize L-arginine.
